Type IV secretion system in Citrobacter freundii CFNIH1

Genome GCA_000648515.1 (Gammaproteobacteria); 10 of 18 orthologous groups present.

- VirB2, Type IV secretion/DNA transfer system pilin VirB2/TrbC (COG3838): CFNIH1_16405 (AHY13044.1, 128 aa)
- VirB4, Type IV secretion system ATPase VirB4 (COG3451): CFNIH1_16415 (AHY13046.1, 816 aa), CFNIH1_25275 (AHY14725.1, 224 aa), CFNIH1_25440 (AHY14757.1, 815 aa)
- VirB9, Type IV secretion/DNA transfer system protein VirB9/TraO/TrbG/CagX (COG3504): CFNIH1_16440 (AHY13051.1, 330 aa)
- VirB10, Type IV secretion/DNA transfer system protein VirB10/TraF (COG2948): CFNIH1_16445 (AHY13052.1, 427 aa)
- VirD2, Type IV secretion/DNA transfer system DNA endonuclease (relaxase) VirD2 (COG3843): CFNIH1_16305 (AHY13025.1, 664 aa)
- VirD4, Type IV secretion/DNA transfer system ATPase VirD4/TraG/TraD (COG3505): CFNIH1_16390 (AHY13041.1, 665 aa), CFNIH1_25000 (AHY14673.1, 499 aa), CFNIH1_25350 (AHY14740.1, 619 aa)
- TraF, Type IV secretion/DNA transfer system protease TraF (COG4959): CFNIH1_16295 (AHY13023.1, 195 aa), CFNIH1_25450 (AHY14759.1, 176 aa)
- TrbD, Type IV secretion/DNA transfer system protein TrbD, VirB3/TrbD family (COG5268): CFNIH1_16410 (AHY13045.1, 89 aa)
- TrbF, Type IV secretion/DNA transfer system protein TrbF, VirB8/TrbF family (COG3701): CFNIH1_16435 (AHY13050.1, 234 aa)
- TrbL, Type IV secretion/DNA transfer system protein TrbL, VirB6//TrbL family (COG3846): CFNIH1_16430 (AHY13049.1, 455 aa)
Not found in this genome: VirB1 (COG6031), VirB3 (COG3702), VirB5 (COG6032), VirB6 (COG3704), VirB7 (COG6033), VirB8 (COG3736), VirB11 (COG0630), VirJ (COG3946)
